Pathway: C5-Branched dibasic acid metabolism - Podospora anserina
KEGG pathway pan00660
Organism: Podospora anserina (Eukaryotes > Fungi > Ascomycetes > Sordariomycetes)
Genes are placed on KEGG's reference pathway by orthology. The organism may not use every step.
Class: Metabolism > Carbohydrate metabolism

Reactions:
* D-erythro-3-Methylmalate <=> 2-Oxobutanoate. 2-Oxobutanoate + CO2 + NADH + H+ <=> D-erythro-3-Methylmalate + NAD+ (R00994, EC 1.1.1.85). Catalysed by 3-isopropylmalate dehydrogenase: PODANSg5277.
* Pyruvate => (S)-2-Acetolactate. (S)-2-Acetolactate + CO2 <=> 2 Pyruvate (R00226, EC 2.2.1.6). Catalysed by acetolactate synthase I/II/III large subunit: PODANSg6137; acetolactate synthase I/III small subunit: PODANSg6484.
